MapMan bin: RNA processing > RNA modification > N6-threonylcarbamoylation > KEOPS/EKC threonylcarbamoyl-AMP synthase complex > component KAE1
Species: Oryza alta
Database: MapMan bin assignment (PLAZA 5.0)
Identifier: 16.5.2.2.1
Parent bin: RNA processing > RNA modification > N6-threonylcarbamoylation > KEOPS/EKC threonylcarbamoyl-AMP synthase complex

Genes assigned to this bin (2):
- GWHGAZTO033143
- GWHGAZTO082171
